Gut microbiome atlas model msp_0861: Purine metabolism
Organism: unclassified Oscillibacter (metagenomic species pangenome msp_0861)
65 reactions.
The model file names no subsystems; reactions are grouped by the subsystem or pathway that their identifiers have in BiGG, VMH, KEGG or MetaCyc, so a group may be only a fragment of its pathway.

1. ATP phosphohydrolase (protein-secreting) (rxn00062), EC 3.6.1.3, 3.6.1.5, 3.6.1.8, 3.6.1.15, 3.6.3.1, 3.6.3.2, 3.6.3.3, 3.6.3.4, 3.6.3.5, 3.6.3.6, 3.6.3.7, 3.6.3.8, 3.6.3.9, 3.6.3.10, 3.6.3.11, 3.6.3.12, 3.6.3.14, 3.6.3.15, 3.6.3.16, 3.6.3.17, 3.6.3.18, 3.6.3.19, 3.6.3.20, 3.6.3.21, 3.6.3.22, 3.6.3.23, 3.6.3.24, 3.6.3.25, 3.6.3.26, 3.6.3.27, 3.6.3.28, 3.6.3.29, 3.6.3.30, 3.6.3.31, 3.6.3.32, 3.6.3.33, 3.6.3.34, 3.6.3.35, 3.6.3.36, 3.6.3.37, 3.6.3.38, 3.6.3.39, 3.6.3.40, 3.6.3.41, 3.6.3.42, 3.6.3.43, 3.6.3.44, 3.6.3.46, 3.6.3.47, 3.6.3.48, 3.6.3.49, 3.6.3.50, 3.6.3.51, 3.6.3.52, 3.6.3.53, 3.6.4.1, 3.6.4.2, 3.6.4.3, 3.6.4.4, 3.6.4.5, 3.6.4.6, 3.6.4.7, 3.6.4.8, 3.6.4.9, 3.6.4.10, 3.6.4.11, 3.6.1.-
   H2O + ATP → ADP + Phosphate + H+  (cytosol)

2. ATP pyrophosphate-lyase (cyclizing) (rxn00065), EC 4.6.1.1
   ATP → PPi + cAMP  (cytosol)

3. ATP:AMP phosphotransferase (rxn00097), EC 2.7.4.3
   ATP + AMP ⇌ 2 ADP  (cytosol)

4. ATP:carbamate phosphotransferase (rxn00114), EC 2.7.2.2
   ATP + CO2 + NH3 ⇌ ADP + H+ + Carbamoylphosphate  (cytosol)

5. Adenosine 5'-monophosphate phosphohydrolase (rxn00132), EC 3.1.3.5, 3.1.3.5
   H2O + AMP → Phosphate + H+ + Adenosine  (cytosol)

6. Adenosine ribohydrolase (rxn00927), EC 3.2.2.1, 3.2.2.7, 3.2.2.8
   H2O + Adenosine ⇌ D-Ribose + Adenine  (cytosol)

7. Guanosine ribohydrolase (rxn01226), EC 3.2.2.1, 3.2.2.8
   H2O + Guanosine ⇌ D-Ribose + Guanine  (cytosol)

8. Inosine ribohydrolase (rxn01299), EC 3.2.2.1, 3.2.2.2, 3.2.2.8
   H2O + Inosine ⇌ D-Ribose + HYXN  (cytosol)

9. Xanthosine ribohydrolase (rxn01545), EC 3.2.2.1, 3.2.2.8
   H2O + Xanthosine ⇌ D-Ribose + XAN  (cytosol)

10. Xanthine:NAD+ oxidoreductase (rxn01297), EC 1.17.1.4, 1.1.1.204
   H2O + NAD + HYXN ⇌ NADH + H+ + XAN  (cytosol)

11. xanthine:NAD+ oxidoreductase (rxn01522), EC 1.17.1.4, 1.1.1.204
   H2O + NAD + XAN → NADH + H+ + Urate  (cytosol)

12. XMP:pyrophosphate phosphoribosyltransferase (rxn01544), EC 2.4.2.22, 2.4.2.8
   PRPP + XAN → PPi + XMP  (cytosol)

13. IMP:NAD+ oxidoreductase (rxn00834), EC 1.1.1.205
   H2O + NAD + IMP ⇌ NADH + H+ + XMP  (cytosol)

14. Xanthosine-5'-phosphate:ammonia ligase (AMP-forming) (rxn00916), EC 6.3.4.1, 6.3.5.2
   ATP + NH3 + XMP ⇌ PPi + AMP + H+ + GMP  (cytosol)

15. ATP:(d)GMP phosphotransferase (rxn00239), EC 2.7.4.8
   ATP + GMP ⇌ ADP + GDP  (cytosol)

16. Guanosine 5'-monophosphate phosphohydrolase (rxn00913), EC 3.1.3.5, 3.1.3.5
   H2O + GMP → Phosphate + H+ + Guanosine  (cytosol)

17. guanosine:orthophosphate ribosyltransferase (rxn01548), EC 2.4.2.1, 2.4.2.15
   Phosphate + H+ + Guanosine ⇌ Guanine + Ribose 1-phosphate  (cytosol)

18. GMP:pyrophosphate phosphoribosyltransferase (rxn00915), EC 2.4.2.7, 2.4.2.8, 2.4.2.22
   PRPP + Guanine → PPi + GMP  (cytosol)

19. Deoxyguanosine:orthophosphate ribosyltransferase (rxn01446), EC 2.4.2.1, 2.4.2.4
   Phosphate + H+ + Deoxyguanosine ⇌ Guanine + deoxyribose-1-phosphate  (cytosol)

20. Deoxyadenosine:orthophosphate ribosyltransferase (rxn01859), EC 2.4.2.1, 2.4.2.4
   Phosphate + H+ + Deoxyadenosine ⇌ Adenine + deoxyribose-1-phosphate  (cytosol)

21. Adenine aminohydrolase (rxn00926), EC 3.5.4.2
   H2O + H+ + Adenine → NH3 + HYXN  (cytosol)

22. inosine:orthophosphate ribosyltransferase (rxn01358), EC 2.4.2.1, 2.4.2.15
   Phosphate + H+ + Inosine ⇌ HYXN + Ribose 1-phosphate  (cytosol)

23. Deoxyinosine:orthophosphate ribosyltransferase (rxn01985), EC 2.4.2.1, 2.4.2.4
   Phosphate + H+ + Deoxyinosine ⇌ HYXN + deoxyribose-1-phosphate  (cytosol)

24. Adenosine:orthophosphate ribosyltransferase (rxn01138), EC 2.4.2.1
   Phosphate + H+ + Adenosine ⇌ Adenine + Ribose 1-phosphate  (cytosol)

25. Xanthosine:orthophosphate ribosyltransferase (rxn01649), EC 2.4.2.1
   Phosphate + H+ + Xanthosine ⇌ XAN + Ribose 1-phosphate  (cytosol)

26. Xanthosine-5'-phosphate:L-glutamine amido-ligase (AMP-forming) (rxn00917), EC 6.3.5.2
   H2O + ATP + L-Glutamine + XMP → PPi + AMP + L-Glutamate + H+ + GMP  (cytosol)

27. Xanthosine 5'-phosphate phosphohydrolase (rxn01961), EC 3.1.3.5, 3.1.3.5
   H2O + XMP → Phosphate + H+ + Xanthosine  (cytosol)

28. Guanosine 5'-triphosphate pyrophosphohydrolase (rxn00301), EC 3.6.1.8, 3.6.1.19
   H2O + GTP → PPi + GMP  (cytosol)

29. ATP:GTP 3'-pyrophosphotransferase (rxn00303), EC 2.7.6.5
   ATP + GTP → AMP + Guanosine 5'-triphosphate,3'-diphosphate  (cytosol)

30. Guanosine 3'-diphosphate 5'-triphosphate 5'-phosphohydrolase (rxn02449), EC 3.6.1.11, 3.6.1.40
   H2O + Guanosine 5'-triphosphate,3'-diphosphate → Phosphate + H+ + Guanosine 3',5'-bis(diphosphate)  (cytosol)

31. GTP:pyruvate O2-phosphotransferase (rxn00304), EC 2.7.1.40
   GDP + Phosphoenolpyruvate → Pyruvate + GTP  (cytosol)

32. GTP pyrophosphate-lyase (cyclizing) (rxn00307), EC 4.6.1.1, 4.6.1.2
   GTP → PPi + cGMP  (cytosol)

33. Inosine 5'-triphosphate pyrophosphohydrolase (rxn00514), EC 3.6.1.8, 3.6.1.19
   H2O + ITP → PPi + IMP  (cytosol)

34. Inosine 5'-monophosphate phosphohydrolase (rxn00831), EC 3.1.3.5, 3.1.3.5
   H2O + IMP → Phosphate + H+ + Inosine  (cytosol)

35. IMP 1,2-hydrolase (decyclizing) (rxn00832), EC 3.5.4.10
   H2O + IMP ⇌ FAICAR  (cytosol)

36. IMP:L-aspartate ligase (GDP-forming) (rxn00838), EC 6.3.4.4
   GTP + L-Aspartate + IMP ⇌ Phosphate + GDP + 2 H+ + Adenylosuccinate  (cytosol)

37. N6-(1,2-Dicarboxyethyl)AMP AMP-lyase (rxn00800), EC 4.3.2.2
   Adenylosuccinate ⇌ AMP + Fumarate  (cytosol)

38. 1-(5'-Phosphoribosyl)-5-amino-4-(N-succinocarboxamide)-imidazole (rxn03136), EC 4.3.2.2
   SAICAR ⇌ Fumarate + AICAR  (cytosol)

39. 10-Formyltetrahydrofolate:5'-phosphoribosyl-5-amino-4- (rxn03137), EC 2.1.2.3
   10-Formyltetrahydrofolate + AICAR → Tetrahydrofolate + FAICAR  (cytosol)

40. ADPribose ribophosphohydrolase (rxn00775), EC 3.6.1.13
   H2O + ADPribose → AMP + ribose-5-phosphate  (cytosol)

41. 5-Phosphoribosylamine:pyrophosphate phosphoribosyltransferase (rxn00790), EC 2.4.2.14
   H2O + L-Glutamine + PRPP → PPi + L-Glutamate + 5-Phosphoribosylamine  (cytosol)

42. 5-Phospho-D-ribosylamine:glycine ligase (ADP-forming) (rxn02895), EC 6.3.4.13
   ATP + Glycine + 5-Phosphoribosylamine → ADP + Phosphate + H+ + GAR  (cytosol)

43. 10-Formyltetrahydrofolate:5'-phosphoribosylglycinamide (rxn03004), EC 2.1.2.2
   10-Formyltetrahydrofolate + GAR → H+ + Tetrahydrofolate + N-Formyl-GAR  (cytosol)

44. 5'-Phosphoribosylformylglycinamide:L-glutamine amido-ligase (rxn03084), EC 6.3.5.3
   H2O + ATP + L-Glutamine + N-Formyl-GAR → ADP + Phosphate + L-Glutamate + H+ + 5'-Phosphoribosylformylglycinamidine  (cytosol)

45. 2-(Formamido)-N1-(5-phosphoribosyl)acetamidine cyclo-ligase (rxn02937), EC 6.3.3.1
   ATP + 5'-Phosphoribosylformylglycinamidine ⇌ ADP + Phosphate + H+ + AIR  (cytosol)

46. XTP pyrophosphohydrolase (rxn01962), EC 3.6.1.19
   H2O + XTP → PPi + XMP  (cytosol)

47. 2'-Deoxyinosine-5'-triphosphate pyrophosphohydrolase (rxn02518), EC 3.6.1.19
   H2O + dITP → PPi + dIMP  (cytosol)

48. 2',3'-Cyclic AMP 3'-nucleotidohydrolase (rxn02521), EC 3.1.4.16
   H2O + 2',3'-Cyclic AMP → 3'-AMP  (cytosol)

49. 3'-Adenosine monophosphate phosphohydrolase (rxn01139), EC 3.1.3.6
   H2O + 3'-AMP → Phosphate + H+ + Adenosine  (cytosol)

50. (S)(+)-Allantoin racemase (rxn02761), EC 5.1.99.3
   Allantoin ⇌ (R)-Allantoin  (cytosol)

51. 1-(5-Phosphoribosyl)-5-amino-4-carboxyimidazole:L-aspartate ligase (rxn03147), EC 6.3.2.6
   ATP + L-Aspartate + 5'-Phosphoribosyl-4-carboxy-5-aminoimidazole → ADP + Phosphate + 2 H+ + SAICAR  (cytosol)

52. 2',3'-Cyclic GMP 3'-nucleotidohydrolase (rxn03483), EC 3.1.4.16
   H2O + 2',3'-Cyclic GMP → Gp  (cytosol)

53. Guanosine 3'-phosphate phosphohydrolase (rxn01549), EC 3.1.3.6
   H2O + Gp → Phosphate + H+ + Guanosine  (cytosol)

54. Ureidoglycine aminohydrolase (rxn03842), EC 3.5.3.9
   H2O + Ureidoglycine ⇌ NH3 + Ureidoglycolate  (cytosol)

55. Ureidoglycolate amidohydrolase (decarboxylating) (rxn00327), EC 3.5.3.19
   H2O + 2 H+ + Ureidoglycolate ⇌ CO2 + 2 NH3 + Glyoxalate  (cytosol)

56. (-)-Ureidoglycolate urea-lyase (rxn00562), EC 4.3.2.3
   Ureidoglycolate → Glyoxalate + Urea  (cytosol)

57. (S)-Ureidoglycolate:NADP+ oxidoreductase (rxn02103), EC 1.1.1.154
   NADP + Ureidoglycolate ⇌ NADPH + H+ + Oxalurate  (cytosol)

58. (S)-Ureidoglycolate:NAD+ oxidoreductase (rxn02102), EC 1.1.1.154
   NADH + H+ + Oxalurate → NAD + Ureidoglycolate  (cytosol)

59. 5-carboxyamino-1-(5-phospho-D-ribosyl)imidazole carboxymutase (rxn05115), EC 5.4.99.18
   5'-Phosphoribosyl-4-carboxy-5-aminoimidazole → H+ + 5-phosphoribosyl-5-carboxyaminoimidazole  (cytosol)

60. Ribonucleotide reductase: GTP (rxn05234), EC 1.17.4.2
   GTP + trdrd → H2O + dGTP + trdox  (cytosol)

61. 2'-Deoxyguanosine 5'-triphosphate pyrophosphohydrolase (rxn01351), EC 3.6.1.19
   H2O + dGTP → PPi + dGMP  (cytosol)

62. 2'-Deoxyguanosine 5'-monophosphate phosphohydrolase (rxn01445), EC 3.1.3.5, 3.1.3.5
   H2O + dGMP → Phosphate + H+ + Deoxyguanosine  (cytosol)

63. dGTP triphosphohydrolase (rxn01352), EC 3.1.5.1
   H+ + Deoxyguanosine + Triphosphate → H2O + dGTP  (cytosol)

64. ATP:(d)GMP phosphotransferase (rxn01509), EC 2.7.4.12, 2.7.4.8
   ATP + dGMP ⇌ ADP + dGDP  (cytosol)

65. dATP:pyruvate O2-phosphotransferase (rxn01354), EC 2.7.1.40
   Phosphoenolpyruvate + dGDP → Pyruvate + dGTP  (cytosol)